# Other glycan degradation - Victivallales bacterium CCUG 44730
KEGG pathway vbc00511
Organism: Victivallales bacterium CCUG 44730 (Prokaryotes > Bacteria > Lentisphaerota > unclassified Victivallales)
Genes are placed on KEGG's reference pathway by orthology. The organism may not use every step.
Class: Metabolism > Glycan biosynthesis and metabolism

Genes
- C5Q97_09145: hypothetical protein [K01186; EC 3.2.1.18]
- C5Q97_17845: hypothetical protein [K01186; EC 3.2.1.18]
- C5Q97_15165: hypothetical protein [K01190; EC 3.2.1.23]
- C5Q97_13735: glycoside hydrolase family 2 [K01190; EC 3.2.1.23]
- C5Q97_14290: glycoside hydrolase family 2 [K01190; EC 3.2.1.23]
- C5Q97_16765: hypothetical protein [K01190; EC 3.2.1.23]
- C5Q97_20415: glycoside hydrolase family 2 [K01190; EC 3.2.1.23]
- C5Q97_15045: beta-galactosidase [K01190; EC 3.2.1.23]
- C5Q97_00040: glycoside hydrolase family 2 [K01190; EC 3.2.1.23]
- C5Q97_00630: beta-galactosidase [K01190; EC 3.2.1.23]
- C5Q97_02035: hypothetical protein [K01190; EC 3.2.1.23]
- C5Q97_08655: hypothetical protein [K01190; EC 3.2.1.23]
- C5Q97_10545: hypothetical protein [K01190; EC 3.2.1.23]
- C5Q97_10655: hypothetical protein [K01190; EC 3.2.1.23]
- C5Q97_12130: hypothetical protein [K01190; EC 3.2.1.23]
- C5Q97_13160: hypothetical protein [K01190; EC 3.2.1.23]
- C5Q97_06185: hypothetical protein [K01190; EC 3.2.1.23]
- C5Q97_07785: glycoside hydrolase family 2 [K01190; EC 3.2.1.23]
- C5Q97_16415: hypothetical protein [K01190; EC 3.2.1.23]
- C5Q97_18585: glycoside hydrolase family 2 [K01190; EC 3.2.1.23]
- C5Q97_07575: glycoside hydrolase [K12373; EC 3.2.1.52]
- C5Q97_08880: hypothetical protein [K12373; EC 3.2.1.52]
- C5Q97_08105: hypothetical protein [K01191; EC 3.2.1.24]
- C5Q97_19830: alpha-mannosidase 2c1 [K01191; EC 3.2.1.24]
- C5Q97_01520: alpha-mannosidase 2c1 [K01191; EC 3.2.1.24]
- C5Q97_13010: alpha-mannosidase 2c1 [K01191; EC 3.2.1.24]
- C5Q97_05050: hypothetical protein [K01192; EC 3.2.1.25]
- C5Q97_07525: hypothetical protein [K01192; EC 3.2.1.25]
- C5Q97_16390: glycoside hydrolase family 2 [K01192; EC 3.2.1.25]
- C5Q97_02575: alpha-L-fucosidase [K01206; EC 3.2.1.51]
- C5Q97_03510: glycoside hydrolase [K01206; EC 3.2.1.51]
- C5Q97_19300: hypothetical protein [K15923; EC 3.2.1.51]
